Protein modification > phosphorylation > TKL protein kinase superfamily > G-Lectin protein kinase families
Brassica napus, MapMan bin assignment (PLAZA 5.0)

Identifier: 18.4.1.24
Parent bin: Protein modification > phosphorylation > TKL protein kinase superfamily
Child terms with annotated genes: Protein modification > phosphorylation > TKL protein kinase superfamily > G-Lectin protein kinase families > protein kinase (SD-1) (65); Protein modification > phosphorylation > TKL protein kinase superfamily > G-Lectin protein kinase families > protein kinase (SD-2) (28)

Protein modification > phosphorylation > TKL protein kinase superfamily > G-Lectin protein kinase families > protein kinase (SD-1) (65):
C01p15290, A09p63300, A09p64440, A08p33550, A09p55600, A07p32980, A06p07980, A10p11230, A09p16790, A02p44310, A07p33560, C05p09570, A06p07950, A08p33510, A01p30180, A01p30190, C08p48220, A09p64450, A09p16780, C01p23450, C01p38340, C08p14310, A01p18490, A06p14120, C08p48210,
A02p36840, C06p39970, C01p38350, A04p29880, C04p27310, A04p19740, A03p19760, C03p28220, A06p07960, C05p09580, C09p20610, A01p12700, A01p18480, C04p67990, C09p20640, C09p20590, C06p39200, A01p30360, C05p09560, A04p07450, C01p38560, C01p23460, C04p27470, C09p20680, A03p67070,
C08p38590, A08p33530, C07p07160, C08p14290, C04p41110, C08p14410, C04p55480, A09p64460, A01p30230, A01p12710, C07p55370, C01p38370, C04p27270, A03p23670, A03p66820

Protein modification > phosphorylation > TKL protein kinase superfamily > G-Lectin protein kinase families > protein kinase (SD-2) (28):
A01p06070, A03p09800, A03p28660, A03p61330, A04p31880, A06p34870, A06p46210, A08p08290, A08p18230, A09p00560, A09p12240, A09p19550, A09p22080, A09p32150, BNapus_Darmor_BZH_scaffold_38p01840, C01p06680, C03p11380, C03p34650, C03p87390, C04p69330, C06p11690, C07p29250, C07p43650, C07p59180, C09p00300,
C09p14470, C09p24920, C09p28220
